Pathway: Nitrogen metabolism - Penicillium oxalicum
KEGG pathway pou00910
Organism: Penicillium oxalicum (Eukaryotes > Fungi > Ascomycetes > Eurotiomycetes)
Derived from the reference map by orthology, which does not show that the pathway is active here.
Only part of this genome's gene assignments is listed here.
Class: Metabolism > Energy metabolism

The biological process of the nitrogen cycle is a complex interplay among different microorganisms catalyzing different reactions, where nitrogen is found in various oxidation states ranging from +5 in nitrate to -3 in ammonia. The core nitrogen cycle involves four reduction pathways and two oxidation pathways. Nitrogen fixation is the process of reducing atmospheric molecular nitrogen to ammonia, a biologically useful reduced form incorporated into amino acids and other vital compounds. The ability of fixing atmospheric nitrogen by the nitrogenase enzyme complex is present in restricted prokaryotes (diazotrophs). The other reduction pathways are assimilatory nitrate reduction and dissimilatory nitrate reduction both for conversion to ammonia, and denitrification. Denitrification is a respiration in which nitrate or nitrite is reduced as a terminal electron acceptor under low oxygen or anoxic conditions, producing gaseous nitrogen compounds (N2, NO and N2O) to the atmosphere. The two oxidation pathways are nitrification and anaerobic ammonium oxidation (anammox). Nitrification is the oxidation of ammonia (NH3) with oxygen into nitrite followed by the oxidation of nitrite into nitrate. The first step is performed by ammonia-oxidizing microorganisms (e.g., Nitrosomonas and Nitrosococcus) and the second step by nitrite-oxidizing microorganisms (e.g., Nitrobacter). Anammox is a biochemical process of oxidizing ammonium (NH4+) into dinitrogen gas (N2) using nitrite as an electron acceptor. It occurs in the anammoxosome, a membrane bound compartment inside the cytoplasm, of anammox bacteria (e.g., Planctomycetes).

Assimilatory nitrate reduction, nitrate => ammonia (module M00531, complete in this genome):
1) Nitrate => Nitrite. Nitrite + NAD+ + H2O <=> Nitrate + NADH + H+ (R00794, EC 1.7.1.1, 1.7.1.2). Catalysed by nitrate reductase (NAD(P)H): POX_c03828, POX_e06483. Alternatively: Nitrite + NADP+ + H2O <=> Nitrate + NADPH + H+ (R00796, EC 1.7.1.2, 1.7.1.3). Catalysed by nitrate reductase (NAD(P)H): POX_c03828, POX_e06483.
2) Nitrite => Ammonia. Ammonia + 3 NAD+ + 2 H2O <=> Nitrite + 3 NADH + 3 H+ (R00787, EC 1.7.1.4). Catalysed by nitrite reductase (NAD(P)H): POX_c03829. Alternatively: Ammonia + 3 NADP+ + 2 H2O <=> Nitrite + 3 NADPH + 3 H+ (R00789, EC 1.7.1.4). Catalysed by nitrite reductase (NAD(P)H): POX_c03829.

Further reactions:
Ammonia => L-Glutamine. ATP + L-Glutamate + Ammonia <=> ADP + Orthophosphate + L-Glutamine (R00253, EC 6.3.1.2). Catalysed by glutamine synthetase: POX_a01631, POX_f08312.
L-Glutamate <=> Ammonia. L-Glutamate + NAD+ + H2O <=> 2-Oxoglutarate + Ammonia + NADH + H+ (R00243, EC 1.4.1.2). Catalysed by glutamate dehydrogenase: POX_h09515.
L-Glutamate <=> Ammonia. L-Glutamate + NADP+ + H2O <=> 2-Oxoglutarate + Ammonia + NADPH + H+ (R00248, EC 1.4.1.4). Catalysed by glutamate dehydrogenase (NADP+): POX_h09461.
L-Glutamine => L-Glutamate. 2 L-Glutamate + NAD+ <=> L-Glutamine + 2-Oxoglutarate + NADH + H+ (R00093, EC 1.4.1.14). Catalysed by glutamate synthase (NADH): POX_e06407.
CO2 => HCO3-. HCO3- + H+ <=> CO2 + H2O (R10092, EC 4.2.1.1). Catalysed by carbonic anhydrase: POX_a01533, POX_g09011.
HCO3- + Cyanate => Carbamate. Cyanate + H+ + HCO3- <=> CO2 + Carbamate (R03546, EC 4.2.1.104). Catalysed by cyanate lyase: POX_d05020.
2-Nitropropane => Nitrite. Ethylnitronate + Oxygen + Reduced FMN <=> Acetaldehyde + Nitrite + FMN + H2O (R00025, EC 1.13.12.16). Catalysed by nitronate monooxygenase: POX_e06811.
Formamide => Ammonia + Formate. Formamide + H2O <=> Formate + Ammonia (R00524, EC 3.5.1.49). Catalysed by formamidase: POX_g08927.
Nitrile => Ammonia. Nitrile + 2 H2O <=> Carboxylate + Ammonia (R00540, EC 3.5.5.1). Catalysed by nitrilase: POX_d05365, POX_g08690.

Modules complete in this genome:
Assimilatory nitrate reduction, nitrate => ammonia (M00531)
